Pathway: D-Amino acid metabolism - Streptococcus uberis
KEGG pathway sub00470
Organism: Streptococcus uberis (Prokaryotes > Bacteria > Bacilli > Streptococcus)
The steps and any description are KEGG's general ones. This genome's genes are matched to them by orthology.
Class: Metabolism > Metabolism of other amino acids

Reactions:
L-Alanine <=> D-Alanine (R00401, EC 5.1.1.1). Catalysed by alanine racemase: alr (SUB1535).
D-Alanine => D-Alanyl-D-alanine. ATP + 2 D-Alanine <=> ADP + Orthophosphate + D-Alanyl-D-alanine (R01150, EC 6.3.2.4). Catalysed by D-alanine-D-alanine ligase: ddlA (SUB1257).
D-Alanine => O-D-Alanyl-poly(ribitol phosphate). ATP + D-Alanine + Poly(ribitol phosphate) <=> AMP + Diphosphate + O-D-Alanyl-poly(ribitol phosphate) (R02718, EC 6.1.1.13). Catalysed by D-alanine--poly(phosphoribitol) ligase subunit 1: dltA (SUB1149); D-alanine--poly(phosphoribitol) ligase subunit 2: dltC (SUB1147).
D-Glutamate => UDP-N-acetylmuramoyl-L-alanyl-D-glutamate. ATP + UDP-N-acetylmuramoyl-L-alanine + D-Glutamate <=> ADP + Orthophosphate + UDP-N-acetylmuramoyl-L-alanyl-D-glutamate (R02783, EC 6.3.2.9). Catalysed by UDP-N-acetylmuramoylalanine--D-glutamate ligase: murD (SUB1294).
L-Glutamate <=> D-Glutamate (R00260, EC 5.1.1.3). Catalysed by glutamate racemase: glr (SUB0400).
meso-2,6-Diaminoheptanedioate => L-Lysine. meso-2,6-Diaminoheptanedioate <=> L-Lysine + CO2 (R00451, EC 4.1.1.20). Catalysed by diaminopimelate decarboxylase: SUB0398.
